Organism: Kiloniella litopenaei. Proteins placed by automatic annotation (unreviewed entries).

Member: carnitine 3-dehydrogenase (EC 1.1.1.108). Genes: WH95_11540 (A0A0M2R8I6)
  carnitine + NAD(+) = 3-dehydrocarnitine + NADH + H(+) [RHEA:19265]

Pathway: carnitine metabolism (amine and polyamine metabolism) in Kiloniella litopenaei.
